Siroheme biosynthesis in Kuraishia capsulata CBS 1993

Class: Porphyrin-containing compound metabolism. Proteins placed by automatic annotation (unreviewed entries).

Other members. Genes: KUCA_T00002567001 (W6MJ99)
